Phenylalanine, tyrosine and tryptophan biosynthesis - Epinephelus fuscoguttatus (brown-marbled grouper)
KEGG pathway efo00400
Organism: Epinephelus fuscoguttatus (brown-marbled grouper) (Eukaryotes > Animals > Fishes > other Teleostei)
Genes are placed on KEGG's reference pathway by orthology. The organism may not use every step.
Class: Metabolism > Amino acid metabolism

Reactions:
Phenylpyruvate <=> L-Phenylalanine. L-Phenylalanine + 2-Oxoglutarate <=> Phenylpyruvate + L-Glutamate (R00694, EC 2.6.1.1, 2.6.1.5). Catalysed by tyrosine aminotransferase: tat (125887145); aspartate aminotransferase, cytoplasmic: 125885351, got1l1 (125890577), got1 (125903773); aspartate aminotransferase, mitochondrial: got2b (125903100).
3-(4-Hydroxyphenyl)pyruvate <=> L-Tyrosine. L-Tyrosine + 2-Oxoglutarate <=> 3-(4-Hydroxyphenyl)pyruvate + L-Glutamate (R00734, EC 2.6.1.1, 2.6.1.5). Catalysed by tyrosine aminotransferase: tat; aspartate aminotransferase, cytoplasmic: 125885351, got1l1, got1; aspartate aminotransferase, mitochondrial: got2b.
L-Phenylalanine => Phenylpyruvate. L-Phenylalanine + H2O + Oxygen <=> Phenylpyruvate + Ammonia + Hydrogen peroxide (R00689, EC 1.4.3.2). Catalysed by L-amino-acid oxidase: 125883491, 125883492, il4i1 (125888255), 125890786.
L-Phenylalanine => L-Tyrosine. Tetrahydrobiopterin + L-Phenylalanine + Oxygen <=> Dihydrobiopterin + L-Tyrosine + H2O (R01795, EC 1.14.16.1). Catalysed by phenylalanine-4-hydroxylase: pah (125882904).
L-Tyrosine => 3-(4-Hydroxyphenyl)pyruvate. L-Tyrosine + H2O + Oxygen <=> 3-(4-Hydroxyphenyl)pyruvate + Ammonia + Hydrogen peroxide (R00729, EC 1.4.3.2). Catalysed by L-amino-acid oxidase: 125883491, 125883492, il4i1, 125890786.
